D-Amino acid metabolism - Francisella adeliensis
KEGG pathway fad00470
Organism: Francisella adeliensis (Prokaryotes > Bacteria > other Gammaproteobacteria > Francisella)
Projected from a reference pathway through KEGG orthologs, so not all of it need apply to this organism.
Class: Metabolism > Metabolism of other amino acids

## Reactions
* L-Alanine <=> D-Alanine (R00401, EC 5.1.1.1). Catalysed by alanine racemase: alr (CDH04_06590).
* D-Alanine => D-Alanyl-D-alanine. ATP + 2 D-Alanine <=> ADP + Orthophosphate + D-Alanyl-D-alanine (R01150, EC 6.3.2.4). Catalysed by D-alanine-D-alanine ligase: CDH04_00800, CDH04_02275.
* D-Glutamine => D-Glutamate. D-Glutamine + H2O <=> D-Glutamate + Ammonia (R01579, EC 3.5.1.2). Catalysed by glutaminase: glsA (CDH04_08095).
* D-Glutamate => UDP-N-acetylmuramoyl-L-alanyl-D-glutamate. ATP + UDP-N-acetylmuramoyl-L-alanine + D-Glutamate <=> ADP + Orthophosphate + UDP-N-acetylmuramoyl-L-alanyl-D-glutamate (R02783, EC 6.3.2.9). Catalysed by UDP-N-acetylmuramoylalanine--D-glutamate ligase: murD (CDH04_07485).
* N-Acetyl-D-glutamate <=> N-Acetyl-L-glutamate (R13097, EC 5.1.1.25). Catalysed by L-Ala-D/L-Glu epimerase / N-acetyl-D-glutamate racemase: CDH04_06235.
* L-Glutamate <=> D-Glutamate (R00260, EC 5.1.1.3). Catalysed by glutamate racemase: CDH04_04145, CDH04_05160.
* meso-2,6-Diaminoheptanedioate => L-Lysine. meso-2,6-Diaminoheptanedioate <=> L-Lysine + CO2 (R00451, EC 4.1.1.20). Catalysed by diaminopimelate decarboxylase: CDH04_01385, lysA (CDH04_06390).
